Organism: Oryza sativa Japonica Group
Source: MapMan bin assignment (MapMan store resource 541)

Genes assigned to this bin (13):
LOC4326394, LOC4333098, LOC4333667, LOC4333669, LOC4336971, LOC4337908, LOC4338051, LOC4339080, LOC4339082, LOC4342782, LOC4344937, LOC9271816, LOC_Os08g42150

MapMan bin: Solute transport > carrier-mediated transport > ZIP family > metal cation transporter (ZIP)
Identifier: 24.2.11.1
Parent bin: Solute transport > carrier-mediated transport > ZIP family
